Pyridoxal 5'-phosphate biosynthesis in Aspergillus coremiiformis

Class: Cofactor biosynthesis. Proteins placed by automatic annotation (unreviewed entries).

Member: pyridoxal 5'-phosphate synthase (glutamine hydrolyzing) (EC 4.3.3.6). Genes: BDV28DRAFT_138166 (A0A5N6YZU0)
  aldehydo-D-ribose 5-phosphate + D-glyceraldehyde 3-phosphate + L-glutamine = pyridoxal 5'-phosphate + L-glutamate + phosphate + 3 H2O + H(+) [RHEA:31507]
